Organism: Capsicum annuum
Source: MapMan bin assignment (PLAZA 5.0)

Genes assigned to this bin (24):
CAN.G1492.3 CAN.G49.5 CAN.G1259.3 CAN.G1164.44 CAN.G255.1 CAN.G856.8 CAN.G248.31 CAN.G206.198 CAN.G1455.4 CAN.G473.33 CAN.G394.52 CAN.G1313.1 CAN.G93.23 CAN.G1310.9 CAN.G327.9 CAN.G442.10 CAN.G1682.13 CAN.G1340.6 CAN.G1682.14 CAN.G1634.2 CAN.G1870.4 CAN.G1139.11 CAN.G1634.1 CAN.G836.1

MapMan bin: Protein homeostasis > ubiquitin-proteasome system > ubiquitin-fold protein conjugation > ubiquitin conjugation (ubiquitylation) > ubiquitin-ligase E3 activities > RING-domain E3 ligase activities > RING-HC-class E3 ligase
Identifier: 19.2.2.1.4.3.2
Parent bin: Protein homeostasis > ubiquitin-proteasome system > ubiquitin-fold protein conjugation > ubiquitin conjugation (ubiquitylation) > ubiquitin-ligase E3 activities > RING-domain E3 ligase activities
